L-lysine biosynthesis via DAP pathway in Butyricimonas faecihominis

Class: Amino-acid biosynthesis. Proteins placed by automatic annotation (unreviewed entries).

Sub-pathway: (S)-tetrahydrodipicolinate from L-aspartate
Step 1 of 4: aspartate kinase (EC 2.7.2.4). Genes: GGR14_002041 (A0A7W6HWF3), GGR14_003889 (A0A7W6HZW9)
  L-aspartate + ATP = 4-phospho-L-aspartate + ADP [RHEA:23776]
Step 2 of 4: aspartate-semialdehyde dehydrogenase (EC 1.2.1.11). Genes: asd (GGR14_003309, A0A7W6MZT3)
  L-aspartate 4-semialdehyde + phosphate + NADP(+) = 4-phospho-L-aspartate + NADPH + H(+) [RHEA:24284]
Step 3 of 4: 4-hydroxy-tetrahydrodipicolinate synthase (EC 4.3.3.7). Genes: dapA (GGR14_003858, A0A7W6I0J0)
  L-aspartate 4-semialdehyde + pyruvate = (2S,4S)-4-hydroxy-2,3,4,5-tetrahydrodipicolinate + H2O + H(+) [RHEA:34171]

Sub-pathway: DL-2,6-diaminopimelate from (S)-tetrahydrodipicolinate
Step 1 of 1: diaminopimelate dehydrogenase (EC 1.4.1.16). Genes: GGR14_002579 (A0A7W6HYH5)
  meso-2,6-diaminopimelate + NADP(+) + H2O = (S)-2-amino-6-oxoheptanedioate + NH4(+) + NADPH + H(+) [RHEA:13561]

Sub-pathway: L-lysine from DL-2,6-diaminopimelate
Step 1 of 1: diaminopimelate decarboxylase (EC 4.1.1.20). Genes: lysA (GGR14_003888, A0A7W6I0L2)
  meso-2,6-diaminopimelate + H(+) = L-lysine + CO2 [RHEA:15101]
